Organism: Siphonobacter curvatus. Proteins placed by automatic annotation (unreviewed entries).

Sub-pathway: L-glutamate from L-proline
Step 2 of 2: L-glutamate gamma-semialdehyde dehydrogenase (EC 1.2.1.88). Genes: pruA (C5O19_17380, A0A2S7IIJ5)
  L-glutamate 5-semialdehyde + NAD(+) + H2O = L-glutamate + NADH + 2 H(+) [RHEA:30235]

Pathway: L-proline degradation into L-glutamate (amino-acid degradation) in Siphonobacter curvatus.
